Organism: Homo sapiens

Components:
- PSMB3 (Proteasome subunit beta type-3, UniProt P49720)
- RNF181 (E3 ubiquitin-protein ligase RNF181, UniProt Q9P0P0)

hu.MAP: huMAP3_02862.1
Evidence: machine learning method evidence used in automatic assertion (ECO:0008004)

Complex: Predicted complex PSMB3-RNF181
Complex Portal accession: CPX-16702